Organism: Phialophora macrospora. Proteins placed by automatic annotation (unreviewed entries).

Member: tRNA (guanine(46)-N(7))-methyltransferase (EC 2.1.1.33). Genes: TRM8 (PV04_00847, A0A0D2GJU2)
  guanosine(46) in tRNA + S-adenosyl-L-methionine = N(7)-methylguanosine(46) in tRNA + S-adenosyl-L-homocysteine [RHEA:42708]
Other members. Genes: PV04_10678 (A0A0D2FRB9)

Pathway: N(7)-methylguanine-tRNA biosynthesis (trna modification) in Phialophora macrospora.
